Chromatin organisation > post-translational histone modification > histone deacetylation > HD1 histone deacetylase family > class-I histone deacetylase activities > SNL-HDA19 histone deacetylase complex > key scaffold component SNL
Marchantia polymorpha, MapMan bin assignment (PLAZA 5.0)

Identifier: 12.3.2.1.1.2.2
Parent bin: Chromatin organisation > post-translational histone modification > histone deacetylation > HD1 histone deacetylase family > class-I histone deacetylase activities > SNL-HDA19 histone deacetylase complex

Genes assigned to this bin (2):
- Mapoly0007s0276
- Mapoly0629s0001
